Polyketide sugar unit biosynthesis - Georgenia phoenicis
KEGG pathway gpe00523
Organism: Georgenia phoenicis (Prokaryotes > Bacteria > Actinomycetota > Georgenia)
Genes are placed on KEGG's reference pathway by orthology. The organism may not use every step.
Only part of this genome's gene assignments is listed here.
Class: Metabolism > Metabolism of terpenoids and polyketides

## Reactions
* dTDP-glucose => dTDP-4-oxo-6-deoxy-D-glucose. dTDP-glucose <=> dTDP-4-oxo-6-deoxy-D-glucose + H2O (R06513, EC 4.2.1.46). Catalysed by dTDP-glucose 4,6-dehydratase: rfbB (AA0005_15460).
